Organism: Aspergillus fijiensis CBS 313.89. Proteins placed by automatic annotation (unreviewed entries).

Other members. Genes: BO72DRAFT_419998 (A0A8G1RZW3), BO72DRAFT_395072 (A0A8G1S0D2)

Pathway: biotin biosynthesis (cofactor biosynthesis) in Aspergillus fijiensis CBS 313.89.
